Organism: Streptomyces thermolilacinus SPC6. Proteins placed by automatic annotation (unreviewed entries).

Sub-pathway: L-seryl-tRNA(Sec) from L-serine and tRNA(Sec)
Step 1 of 1: serine--tRNA ligase (EC 6.1.1.11). Genes: serS (J116_014295, A0A1D3DT37)
  tRNA(Sec) + L-serine + ATP = L-seryl-tRNA(Sec) + AMP + diphosphate + H(+) [RHEA:42580]
  tRNA(Ser) + L-serine + ATP = L-seryl-tRNA(Ser) + AMP + diphosphate + H(+) [RHEA:12292]

Pathway: selenocysteinyl-tRNA(Sec) biosynthesis (aminoacyl-trna biosynthesis) in Streptomyces thermolilacinus SPC6.
